Protoporphyrin-IX biosynthesis in Allosphingorhabdus lutea

Class: Porphyrin-containing compound metabolism. Proteins placed by automatic annotation (unreviewed entries).

Sub-pathway: 5-aminolevulinate from glycine
Step 1 of 1: 5-aminolevulinate synthase (EC 2.3.1.37). Genes: LPB140_07395 (A0A1L3JBZ0)
  succinyl-CoA + glycine + H(+) = 5-aminolevulinate + CO2 + CoA [RHEA:12921]

Sub-pathway: coproporphyrinogen-III from 5-aminolevulinate
Step 1 of 4: porphobilinogen synthase (EC 4.2.1.24). Genes: LPB140_11395 (A0A1L3JDV8)
  2 5-aminolevulinate = porphobilinogen + 2 H2O + H(+) [RHEA:24064]
Step 2 of 4: hydroxymethylbilane synthase (EC 2.5.1.61). Genes: hemC (LPB140_00075, A0A1L3JE83)
  4 porphobilinogen + H2O = hydroxymethylbilane + 4 NH4(+) [RHEA:13185]
Step 4 of 4: uroporphyrinogen decarboxylase (EC 4.1.1.37). Genes: hemE (LPB140_01700, A0A1L3J9F9)
  uroporphyrinogen III + 4 H(+) = coproporphyrinogen III + 4 CO2 [RHEA:19865]

Sub-pathway: protoporphyrin-IX from protoporphyrinogen-IX
Step 1 of 1. Genes: LPB140_01705 (A0A1L3J9E4)
  protoporphyrinogen IX + 3 A = protoporphyrin IX + 3 AH2 [RHEA:62000]
